MapMan bin: Coenzyme metabolism > iron-sulfur cluster assembly machinery > plastid-to-cytosol iron-sulfur cluster transfer > transfer factor (NEET)
Species: Amborella trichopoda
Database: MapMan bin assignment (PLAZA 5.0)
Identifier: 7.11.4.1
Parent bin: Coenzyme metabolism > iron-sulfur cluster assembly machinery > plastid-to-cytosol iron-sulfur cluster transfer

Genes assigned to this bin (1):
- ATR0757G208
